One subsystem of Minicystis-rosea (paromita98/RECONSTRUCTION-OF-GENOME-SCALE-METABOLIC-MODEL), a genome-scale metabolic model of Minicystis rosea: 7 reactions and 4 genes.

1. L-Cysteine hydrogen-sulfide-lyase (deaminating; pyruvate-forming), EC 4.4.1.1, 4.2.1.15
   H2O + L-Cysteine → Pyruvate + H+ + NH3 + H2S  (cytosol)
   Genes: NZ_CP016211_1_13110955_13112073 or NZ_CP016211_1_5854424_5853300 or NZ_CP016211_1_9804865_9805869

2. L-Cystine L-Cysteine-lyase (deaminating), EC 4.4.1.1, 4.2.1.15
   H2O + L-Cystine ⇌ Pyruvate + NH3 + Thiocysteine  (cytosol)
   Genes: NZ_CP016211_1_13110955_13112073 or NZ_CP016211_1_5854424_5853300 or NZ_CP016211_1_9804865_9805869

3. Cystathionine L-homocysteine-lyase (deaminating), EC 4.4.1.13, 4.4.1.6, 4.4.1.8
   H2O + Cystathionine → Pyruvate + NH3 + Homocysteine  (cytosol)
   Genes: NZ_CP016211_1_13110910_13112079

4. Selenocystathionine L-homocysteine-lyase (deaminating), EC 4.4.1.13, 4.4.1.6, 4.4.1.8
   H2O + Selenocystathionine → Pyruvate + NH3 + Selenohomocysteine  (cytosol)
   Genes: NZ_CP016211_1_13110910_13112079

5. S-Alkyl-L-cysteine alkylthiol-lyase (deaminating), EC 4.4.1.13, 4.4.1.6, 4.4.1.8
   H+ + H2O + S-Alkyl-L-cysteine → Pyruvate + NH3 + Alkyl thiol  (cytosol)
   Genes: NZ_CP016211_1_13110910_13112079

6. RS-CH2-CH(NH3+)COO- thiol-lyase (deaminating), EC 4.4.1.13, 4.4.1.6, 4.4.1.8
   H+ + H2O + S-Aryl-L-cysteine → Pyruvate + NH3 + RSH  (cytosol)
   Genes: NZ_CP016211_1_13110910_13112079

7. L-cystathionine L-homocysteine-lyase (deaminating; pyruvate-forming), EC 4.4.1.13, 4.4.1.6, 4.4.1.8
   H2O + (2R)-2-azaniumyl-4-{[(2R)-2-azaniumyl-2-carboxylatoethyl]sulfanyl}butanoate → Pyruvate + NH3 + Homocysteine  (cytosol)
   Genes: NZ_CP016211_1_13110910_13112079

Subsystem: glucosinolate biosynthesis from phenylalanine